Naphthalene degradation - Rahnella inusitata
KEGG pathway riu00626
Organism: Rahnella inusitata (Prokaryotes > Bacteria > Enterobacteria > Rahnella)
Derived from the reference map by orthology, which does not show that the pathway is active here.
Class: Metabolism > Xenobiotics biodegradation and metabolism

[Reactions]
* 1-Hydroxymethylnaphthalene => 1-Naphthaldehyde. 1-Hydroxymethylnaphthalene + NAD+ <=> 1-Naphthaldehyde + NADH + H+ (R06917, EC 1.1.1.1). Catalysed by S-(hydroxymethyl)glutathione dehydrogenase / alcohol dehydrogenase: I2123_22400, frmA (I2123_24905); acetaldehyde dehydrogenase / alcohol dehydrogenase: adhE (I2123_14680); alcohol dehydrogenase: yiaY (I2123_19035), fucO (I2123_20770).
* (2-Naphthyl)methanol => 2-Naphthaldehyde. (2-Naphthyl)methanol + NAD+ <=> 2-Naphthaldehyde + NADH + H+ (R06927, EC 1.1.1.1). Catalysed by S-(hydroxymethyl)glutathione dehydrogenase / alcohol dehydrogenase: I2123_22400, frmA; acetaldehyde dehydrogenase / alcohol dehydrogenase: adhE; alcohol dehydrogenase: yiaY, fucO.
